# DNA damage response > homologous recombination repair (HR) > single-strand annealing (SSA) pathway

Organism: Acer truncatum
Source: MapMan bin assignment (PLAZA 5.0)

DNA damage response > homologous recombination repair (HR) > single-strand annealing (SSA) pathway > protein factor (RAD51B) (1):
Atru.chr3.3740

DNA damage response > homologous recombination repair (HR) > single-strand annealing (SSA) pathway > protein factor (RAD51D) (1):
- Atru.chr7.1106

DNA damage response > homologous recombination repair (HR) > single-strand annealing (SSA) pathway > protein factor (XRCC2) (1):
Atru.chr11.1209

Identifier: 14.3.8
Parent bin: DNA damage response > homologous recombination repair (HR)
Child terms with annotated genes: DNA damage response > homologous recombination repair (HR) > single-strand annealing (SSA) pathway > protein factor (RAD51B) (1); DNA damage response > homologous recombination repair (HR) > single-strand annealing (SSA) pathway > protein factor (RAD51D) (1); DNA damage response > homologous recombination repair (HR) > single-strand annealing (SSA) pathway > protein factor (XRCC2) (1)
